SPATA22: predicted functional interactions
Reactome functional interaction network. Organism: Homo sapiens.

SPATA22 has a predicted functional interaction (classifier score) with SYCP1 (0.90), TEX12 (0.88).